Organism: Puccinia striiformis f. sp. tritici PST-78. Proteins placed by automatic annotation (unreviewed entries).

Sub-pathway: (R)-pantoate from 3-methyl-2-oxobutanoate
Step 1 of 2: 3-methyl-2-oxobutanoate hydroxymethyltransferase (EC 2.1.2.11). Genes: PSTG_11309 (A0A0L0V855)
  (6R)-5,10-methylene-5,6,7,8-tetrahydrofolate + 3-methyl-2-oxobutanoate + H2O = 2-dehydropantoate + (6S)-5,6,7,8-tetrahydrofolate [RHEA:11824]

Sub-pathway: (R)-pantothenate from (R)-pantoate and beta-alanine
Step 1 of 1: pantoate--beta-alanine ligase (AMP-forming) (EC 6.3.2.1). Genes: PSTG_15014 (A0A0L0UWZ5), PSTG_06727 (A0A0L0VLG4)
  (R)-pantoate + beta-alanine + ATP = (R)-pantothenate + AMP + diphosphate + H(+) [RHEA:10912]

Pathway: (R)-pantothenate biosynthesis (cofactor biosynthesis) in Puccinia striiformis f. sp. tritici PST-78.
